A KEGG organism pathway
Organism: Streptomyces explomaris (Prokaryotes > Bacteria > Actinomycetota > Streptomyces)
The steps and any description are KEGG's general ones. This genome's genes are matched to them by orthology.
Only part of this genome's gene assignments is listed here.

[Genes]
  whiG (SLV14_002217): RNA polymerase sigma factor FliA [K02405]

This pathway is Flagellar assembly - Streptomyces explomaris.
KEGG pathway sexp02040
Class: Cellular Processes > Cell motility
